L-homocysteine biosynthesis in Mangrovibacterium diazotrophicum

Class: Amino-acid biosynthesis. Proteins placed by automatic annotation (unreviewed entries).

Sub-pathway: L-homocysteine from S-adenosyl-L-homocysteine
Step 1 of 1: adenosylhomocysteinase (EC 3.13.2.1). Genes: ahcY (BC643_2079, A0A419W8D9)
  S-adenosyl-L-homocysteine + H2O = L-homocysteine + adenosine [RHEA:21708]
